Pentose phosphate pathway in unclassified Parabacteroides (metagenomic species pangenome msp_0316)
Subsystem of Gut microbiome atlas model msp_0316, a genome-scale metabolic model of unclassified Parabacteroides (metagenomic species pangenome msp_0316). It holds 15 reactions.
The model file names no subsystems; reactions are grouped by the subsystem or pathway that their identifiers have in BiGG, VMH, KEGG or MetaCyc, so a group may be only a fragment of its pathway.

1. ATP:D-ribose 5-phosphotransferase (rxn00772), EC 2.7.1.15
   ATP + D-Ribose => ADP + ribose-5-phosphate  (cytosol)

2. ATP:D-ribose-5-phosphate pyrophosphotransferase (rxn00770), EC 2.7.6.1
   ATP + ribose-5-phosphate => AMP + PRPP  (cytosol)

3. D-Ribose-5-phosphate ketol-isomerase (rxn00777), EC 5.3.1.6
   ribose-5-phosphate <=> D-Ribulose5-phosphate  (cytosol)

4. 6-Phospho-D-gluconate:NADP+ 2-oxidoreductase (decarboxylating) (rxn01115), EC 1.1.1.44
   NADP + 6-Phospho-D-gluconate <=> NADPH + CO2 + D-Ribulose5-phosphate  (cytosol)

5. D-Ribose 1,5-phosphomutase (rxn00778), EC 5.4.2.2, 5.4.2.7
   Ribose 1-phosphate <=> ribose-5-phosphate  (cytosol)

6. D-gluconate:NADP+ oxidoreductase (rxn01277), EC 1.1.1.215
   NADPH + H+ + 2-Dehydro-D-gluconate => NADP + GLCN  (cytosol)

7. beta-D-Glucose-6-phosphate:NADP+ 1-oxoreductase (rxn01975), EC 1.1.1.49
   NADP + beta-D-Glucose 6-phosphate <=> NADPH + H+ + 6-phospho-D-glucono-1-5-lactone  (cytosol)

8. 6-Phospho-D-glucono-1,5-lactone lactonohydrolase (rxn01476), EC 3.1.1.31
   H2O + 6-phospho-D-glucono-1-5-lactone => H+ + 6-Phospho-D-gluconate  (cytosol)

9. Deoxyribokinase (rxn01987), EC 2.7.1.15
   ADP + deoxyribose-5-phosphate <=> ATP + Thyminose  (cytosol)

10. 2-dehydro-3-deoxy-D-gluconate-6-phosphate (rxn03884), EC 4.1.2.14
   2-Keto-3-deoxy-6-phosphogluconate <=> Pyruvate + Glyceraldehyde3-phosphate  (cytosol)

11. Sedoheptulose-7-phosphate:D-glyceraldehyde-3-phosphate (rxn01200), EC 2.2.1.1
   Glyceraldehyde3-phosphate + Sedoheptulose7-phosphate => ribose-5-phosphate + D-Xylulose5-phosphate  (cytosol)

12. Sedoheptulose-7-phosphate:D-glyceraldehyde-3-phosphate (rxn01333), EC 2.2.1.2
   Glyceraldehyde3-phosphate + Sedoheptulose7-phosphate <=> D-fructose-6-phosphate + D-Erythrose4-phosphate  (cytosol)

13. D-glucose:ubiquinone oxidoreductase (rxn07122), EC 1.1.5.2
   D-Glucose + Q => Gluconolactone + QH2  (cytosol)

14. D-Glucono-1,5-lactone lactonohydrolase (rxn01107), EC 3.1.1.17
   H2O + Gluconolactone => H+ + GLCN  (cytosol)

15. glycerate kinase (rxn08647), EC 2.7.1.31
   ATP + Glycerate => ADP + 2-Phospho-D-glycerate  (cytosol)